Organism: Caballeronia pedi. Proteins placed by automatic annotation (unreviewed entries).

Member: L-rhamnose mutarotase (EC 5.1.3.32). Genes: rhaM (AWB80_01852, A0A158A6H3)
  alpha-L-rhamnose = beta-L-rhamnose [RHEA:25584]

Pathway: L-rhamnose metabolism (carbohydrate metabolism) in Caballeronia pedi.
